Organism: Saccharomyces cerevisiae

Inferred computationally, by protein orthology, from the curated human pathway; names of forms and residue numbers follow that pathway's proteins.

Steps:

Step 1: a long-chain fatty acid + ATP + CoA => a long-chain fatty acyl-CoA + AMP + diphosphate
Inputs: CoA-SH + ATP + LCFA(-)
Outputs: PPi + AMP + LCFA-CoA
Takes place in: cytosol
Catalysed by: ACSL3,4 [mitochondrial outer membrane], palmitoyl-CoA ligase activity
Where:
  CoA-SH = coenzyme A(4-)
  LCFA(-) = long-chain fatty acid anion
  LCFA-CoA = long-chain fatty acyl-CoA(4-)
  ACSL3,4 = any of Homologues of ACSL3, ACSL4 (FAA1)
  Homologues of ACSL3 = any of ACSL3 (FAA1), ACSL3 (FAA3), ACSL3 (FAA4)
PMID: 28193492

Participating genes (3): FAA1, FAA3, FAA4

Pathway: Intracellular metabolism of fatty acids regulates insulin secretion
Reactome R-SCE-434313; GO: fatty acid metabolic process (GO:0006631)

Part of: Free fatty acids regulate insulin secretion

PMID: 28193492, 15677505, 29565831